Organism: Lupinus albus
Source: MapMan bin assignment (PLAZA 5.0)

Genes assigned to this bin (3):
- Lalb_Chr12g0196091
- Lalb_Chr15g0087621
- Lalb_Chr12g0196081

MapMan bin: Carbohydrate metabolism > starch metabolism > biosynthesis > starch synthase activities > starch synthase (SSIII)
Identifier: 3.2.2.4.3
Parent bin: Carbohydrate metabolism > starch metabolism > biosynthesis > starch synthase activities
